Organism: Lolium perenne

Inferred computationally, by protein orthology, from the curated rice pathway; names of forms and residue numbers follow that pathway's proteins.

Steps (the source gives no order):

Step 1. Expression of ARF1
Outputs: LOC127342089
Location: nucleoplasm

Step 2. Expression of MKK4
Outputs: LOC127305643
Location: nucleoplasm

Step 3. Expression of MKK5
Outputs: KYUSg_chr7.35636
Location: mitochondrial matrix

Step 4. Expression of MPK3
Outputs: KYUSg_chr4.39895
Location: nucleoplasm

Step 5. Expression of MPK6
Outputs: LOC127311228
Location: nucleoplasm
Activated by: IAA
Inhibitors (-): LOC127313502
Where:
  IAA = indole-3-acetic acid

Participating genes (6): KYUSg_chr4.39895, KYUSg_chr7.35636, LOC127305643, LOC127311228, LOC127313502, LOC127342089

Pathway: Root elongation
Plant Reactome R-LPR-9675508

Parent pathway: Root structure development